MapMan bin: Cell wall organisation > pectin > modification and degradation > polygalacturonase activities
Species: Solanum lycopersicum
Database: MapMan bin assignment (MapMan store resource 539)
Identifier: 21.3.5.1
Parent bin: Cell wall organisation > pectin > modification and degradation
Child terms with annotated genes: Cell wall organisation > pectin > modification and degradation > polygalacturonase activities > polygalacturonase (QRT2) (2); Cell wall organisation > pectin > modification and degradation > polygalacturonase activities > polygalacturonase (QRT3) (2); Cell wall organisation > pectin > modification and degradation > polygalacturonase activities > polygalacturonase (PGX1) (1); Cell wall organisation > pectin > modification and degradation > polygalacturonase activities > regulatory protein of polygalacturonase activity (5)

Cell wall organisation > pectin > modification and degradation > polygalacturonase activities > polygalacturonase (QRT2) (2):
PS-2, PG2

Cell wall organisation > pectin > modification and degradation > polygalacturonase activities > polygalacturonase (QRT3) (2):
- LOC101265794 (polygalacturonase QRT3)
- Solyc02g068410

Cell wall organisation > pectin > modification and degradation > polygalacturonase activities > polygalacturonase (PGX1) (1):
- Solyc05g005040

Cell wall organisation > pectin > modification and degradation > polygalacturonase activities > regulatory protein of polygalacturonase activity (5):
- AROGP2 (polygalacturonase non-catalytic subunit AroGP2)
- AROGP3 (polygalacturonase non-catalytic subunit AroGP3)
- GP1 (polygalacturonase isoenzyme 1 beta subunit)
- LOC101247712 (polygalacturonase 1 beta-like protein 3)
- LOC101252390 (polygalacturonase-1 non-catalytic subunit beta-like)
